Organism: Algoriella xinjiangensis. Proteins placed by automatic annotation (unreviewed entries).

Member: D-alanine--D-alanine ligase (EC 6.3.2.4). Genes: ddl (SAMN05421738_102141, A0A1I4TBW6)
  2 D-alanine + ATP = D-alanyl-D-alanine + ADP + phosphate + H(+) [RHEA:11224]
Member: UDP-N-acetylmuramate dehydrogenase (EC 1.3.1.98). Genes: murB (SAMN05421738_110114, A0A1I4Y4F7)
  UDP-N-acetyl-alpha-D-muramate + NADP(+) = UDP-N-acetyl-3-O-(1-carboxyvinyl)-alpha-D-glucosamine + NADPH + H(+) [RHEA:12248]
Member: glutamate racemase (EC 5.1.1.3). Genes: murI (SAMN05421738_106123, A0A1I4W3L0)
  L-glutamate = D-glutamate [RHEA:12813]
Member: UDP-N-acetylmuramoyl-L-alanine--D-glutamate ligase (EC 6.3.2.9). Genes: murD (SAMN05421738_10484, A0A1I4URW3)
  UDP-N-acetyl-alpha-D-muramoyl-L-alanine + D-glutamate + ATP = UDP-N-acetyl-alpha-D-muramoyl-L-alanyl-D-glutamate + ADP + phosphate + H(+) [RHEA:16429]
Member: UDP-N-acetylglucosamine 1-carboxyvinyltransferase (EC 2.5.1.7). Genes: murA (SAMN05421738_11410, A0A1I4ZPP8)
  phosphoenolpyruvate + UDP-N-acetyl-alpha-D-glucosamine = UDP-N-acetyl-3-O-(1-carboxyvinyl)-alpha-D-glucosamine + phosphate [RHEA:18681]
Member: UDP-N-acetylmuramate--L-alanine ligase (EC 6.3.2.8). Genes: murC (SAMN05421738_10481, A0A1I4URS3)
  UDP-N-acetyl-alpha-D-muramate + L-alanine + ATP = UDP-N-acetyl-alpha-D-muramoyl-L-alanine + ADP + phosphate + H(+) [RHEA:23372]
Member: UDP-N-acetylmuramoyl-L-alanyl-D-glutamate--2,6-diaminopimelate ligase (EC 6.3.2.13). Genes: murE (SAMN05421738_10486, A0A1I4US08)
  UDP-N-acetyl-alpha-D-muramoyl-L-alanyl-D-glutamate + meso-2,6-diaminopimelate + ATP = UDP-N-acetyl-alpha-D-muramoyl-L-alanyl-gamma-D-glutamyl-meso-2,6-diaminopimelate + ADP + phosphate + H(+) [RHEA:23676]
Member: peptidoglycan glycosyltransferase (EC 2.4.99.28). Genes: mtgA (SAMN05421738_10752, A0A1I4WJN8)
  [GlcNAc-(1->4)-Mur2Ac(oyl-L-Ala-gamma-D-Glu-L-Lys-D-Ala-D-Ala)](n)-di-trans,octa-cis-undecaprenyl diphosphate + beta-D-GlcNAc-(1->4)-Mur2Ac(oyl-L-Ala-gamma-D-Glu-L-Lys-D-Ala-D-Ala)-di-trans,octa-cis-undecaprenyl diphosphate = [GlcNAc-(1->4)-Mur2Ac(oyl-L-Ala-gamma-D-Glu-L-Lys-D-Ala-D-Ala)](n+1)-di-trans,octa-cis-undecaprenyl diphosphate + di-trans,octa-cis-undecaprenyl diphosphate + H(+) [RHEA:23708]
Member: UDP-N-acetylmuramoyl-tripeptide--D-alanyl-D-alanine ligase (EC 6.3.2.10). Genes: murF (SAMN05421738_101229, A0A1I4SIZ5)
  D-alanyl-D-alanine + UDP-N-acetyl-alpha-D-muramoyl-L-alanyl-gamma-D-glutamyl-meso-2,6-diaminopimelate + ATP = UDP-N-acetyl-alpha-D-muramoyl-L-alanyl-gamma-D-glutamyl-meso-2,6-diaminopimeloyl-D-alanyl-D-alanine + ADP + phosphate + H(+) [RHEA:28374]
Member: phospho-N-acetylmuramoyl-pentapeptide-transferase (EC 2.7.8.13). Genes: mraY (SAMN05421738_10485, A0A1I4US40)
  UDP-N-acetyl-alpha-D-muramoyl-L-alanyl-gamma-D-glutamyl-meso-2,6-diaminopimeloyl-D-alanyl-D-alanine + di-trans,octa-cis-undecaprenyl phosphate = di-trans,octa-cis-undecaprenyl diphospho-N-acetyl-alpha-D-muramoyl-L-alanyl-D-glutamyl-meso-2,6-diaminopimeloyl-D-alanyl-D-alanine + UMP [RHEA:28386]
Member: undecaprenyldiphospho-muramoylpentapeptide beta-N-acetylglucosaminyltransferase (EC 2.4.1.227). Genes: murG (SAMN05421738_10482, A0A1I4URY7)
  di-trans,octa-cis-undecaprenyl diphospho-N-acetyl-alpha-D-muramoyl-L-alanyl-D-glutamyl-meso-2,6-diaminopimeloyl-D-alanyl-D-alanine + UDP-N-acetyl-alpha-D-glucosamine = di-trans,octa-cis-undecaprenyl diphospho-[N-acetyl-alpha-D-glucosaminyl-(1->4)]-N-acetyl-alpha-D-muramoyl-L-alanyl-D-glutamyl-meso-2,6-diaminopimeloyl-D-alanyl-D-alanine + UDP + H(+) [RHEA:31227]

Pathway: peptidoglycan biosynthesis (cell wall biogenesis) in Algoriella xinjiangensis.
